# Cationic antimicrobial peptide (CAMP) resistance - Alienimonas californiensis
KEGG pathway acaf01503
Organism: Alienimonas californiensis (Prokaryotes > Bacteria > Planctomycetota > Alienimonas)
The steps and any description are KEGG's general ones. This genome's genes are matched to them by orthology.
Class: Human Diseases > Drug resistance: antimicrobial

Interactions and regulation (reference wiring, genes placed by orthology)
* lpxA activates KDO2-lipid A.

Genes
* mucD_1 (CA12_08500): putative periplasmic serine endoprotease DegP-like precursor [K04771; EC 3.4.21.107]
* degP_3 (CA12_34350): Periplasmic serine endoprotease DegP precursor [K04771; EC 3.4.21.107]
* degP1_2 (CA12_40740): putative periplasmic serine endoprotease DegP-like precursor [K04771; EC 3.4.21.107]
* ttgG (CA12_24960): Toluene efflux pump periplasmic linker protein TtgG precursor [K03585]
* lpxA (CA12_36190): Acyl-[acyl-carrier-protein]--UDP-N-acetylglucosamine O-acyltransferase [K00677; EC 2.3.1.129]
